Coenzyme A biosynthesis in Neisseria wadsworthii 9715

Class: Cofactor biosynthesis. Proteins placed by automatic annotation (unreviewed entries).

Sub-pathway: CoA from (R)-pantothenate
Step 1 of 5: pantothenate kinase (EC 2.7.1.33); biotin--[biotin carboxyl-carrier protein] ligase (EC 6.3.4.15). Genes: coaX (HMPREF9370_1981, G4CSC1)
  (R)-pantothenate + ATP = (R)-4'-phosphopantothenate + ADP + H(+) [RHEA:16373]
  biotin + L-lysyl-[protein] + ATP = N(6)-biotinyl-L-lysyl-[protein] + AMP + diphosphate + H(+) [RHEA:11756]
Step 3 of 5: phosphopantothenoylcysteine decarboxylase (EC 4.1.1.36); phosphopantothenate--cysteine ligase (CTP) (EC 6.3.2.5). Genes: coaBC (HMPREF9370_2229, G4CT19)
  N-[(R)-4-phosphopantothenoyl]-L-cysteine + H(+) = (R)-4'-phosphopantetheine + CO2 [RHEA:16793]
  (R)-4'-phosphopantothenate + L-cysteine + CTP = N-[(R)-4-phosphopantothenoyl]-L-cysteine + CMP + diphosphate + H(+) [RHEA:19397]
Step 4 of 5: pantetheine-phosphate adenylyltransferase (EC 2.7.7.3). Genes: coaD (HMPREF9370_2147, G4CSR5)
  (R)-4'-phosphopantetheine + ATP + H(+) = 3'-dephospho-CoA + diphosphate [RHEA:19801]
Step 5 of 5: dephospho-CoA kinase (EC 2.7.1.24). Genes: coaE (HMPREF9370_2477, G4CTR7)
  3'-dephospho-CoA + ATP = ADP + CoA + H(+) [RHEA:18245]
